Organism: Populus trichocarpa
Source: MapMan bin assignment (PLAZA 5.0)

Methylsterol monooxygenase component SMO1 (3):
LOC18094413, LOC7479230, LOC7488901

Methylsterol monooxygenase component SMO2 (2):
LOC7481517, LOC7485682

3-beta hydroxysteroid dehydrogenase component CSD (2):
- LOC18100844 (3beta-hydroxysteroid-dehydrogenase/decarboxylase)
- LOC7492281 (3beta-hydroxysteroid-dehydrogenase/decarboxylase)

Sterone ketoreductase component SKR (4):
LOC7489674, LOC7489673, LOC18108234, LOC7453591

Scaffold protein component ERG28 (1):
LOC7467237

MapMan bin: Lipid metabolism > phytosterol biosynthesis > phytosterol C4-demethylation complex
Identifier: 5.5.2
Parent bin: Lipid metabolism > phytosterol biosynthesis
Child terms with annotated genes: Lipid metabolism > phytosterol biosynthesis > phytosterol C4-demethylation complex > methylsterol monooxygenase component SMO1 (3); Lipid metabolism > phytosterol biosynthesis > phytosterol C4-demethylation complex > methylsterol monooxygenase component SMO2 (2); Lipid metabolism > phytosterol biosynthesis > phytosterol C4-demethylation complex > 3-beta hydroxysteroid dehydrogenase component CSD (2); Lipid metabolism > phytosterol biosynthesis > phytosterol C4-demethylation complex > sterone ketoreductase component SKR (4); Lipid metabolism > phytosterol biosynthesis > phytosterol C4-demethylation complex > scaffold protein component ERG28 (1)
